One subsystem of EMBL GEMs Treponema maltophilum ATCC 51939, a genome-scale metabolic model of Treponema maltophilum ATCC 51939: 10 reactions and 6 genes.
The model file names no subsystems; reactions are grouped by the subsystem or pathway that their identifiers have in BiGG, VMH, KEGG or MetaCyc, so a group may be only a fragment of its pathway.

1. Arginase, EC 3.5.3.1
   L-Arginine + H2O -> Urea + L Ornithine  (cytosol)
   Genes: WP_016526540.1

2. Ornithine transaminase, EC 2.6.1.13
   2-Oxoglutarate + L Ornithine -> L-Glutamate + L-Glutamate 5-semialdehyde  (cytosol)

3. Histidinol phosphate transaminase, EC 2.6.1.9
   L-Glutamate + 3-(Imidazol-4-yl)-2-oxopropyl phosphate -> 2-Oxoglutarate + H+ + L-Histidinol phosphate  (cytosol)
   Genes: WP_016526016.1

4. Dihydroxy acid dehydratase  2 3 dihydroxy 3 methylpentanoate
   (R)-2,3-Dihydroxy-3-methylpentanoate -> H2O + R 2 Oxo 3 methylpentanoate  (cytosol)
   Genes: WP_016525716.1

5. Isoleucine dehydrogenase, EC 1.4.1.20, 1.4.1.9
   H2O + L-Isoleucine + NAD+ <-> H+ + NADH + Ammonium + R 2 Oxo 3 methylpentanoate  (cytosol)

6. Imidazole glycerol 3 phosphate synthase, EC 2.4.2.-, 4.1.3.-, 4.3.2.
   L-Glutamine + 5-[(5-phospho-1-deoxyribulos-1-ylamino)methylideneamino]-1-(5-phosphoribosyl)imidazole-4-carboxamide -> 5-Amino-1-(5-Phospho-D-ribosyl)imidazole-4-carboxamide + D-erythro-1-(Imidazol-4-yl)glycerol 3-phosphate + L-Glutamate + 2 H+  (cytosol)
   Genes: WP_016526015.1

7. Phosphoribosyl AMP cyclohydrolase, EC 3.5.4.19
   H+ + H2O + 1-(5-Phosphoribosyl)-AMP -> 1-(5-Phosphoribosyl)-5-[(5-phosphoribosylamino)methylideneamino]imidazole-4-carboxamide  (cytosol)
   Genes: WP_016524505.1

8. 5 deoxyribos 5 ylhomocysteinase, EC 4.4.1.21
   H2O + S-Ribosyl-L-homocysteine -> L-Homocysteine + D-Ribose  (cytosol)

9. L methionine R oxide reductase  trdrd
   Reduced thioredoxin + L methionine R oxide -> H2O + L-Methionine + Oxidized thioredoxin  (cytosol)
   Genes: WP_040846219.1

10. L methionine R oxide  H2O2
   Hydrogen peroxide + L-Methionine -> H2O + L methionine R oxide  (cytosol)
   Genes: WP_040846219.1

Genes: WP_016526540.1, WP_016525716.1, WP_016526016.1, WP_016526015.1, WP_040846219.1, WP_016524505.1

Subsystem: Amino acids and related molecules